Organism: Trifolium pratense
Source: MapMan bin assignment (PLAZA 5.0)

Catalytic component PS (2):
TPR.G1995, TPR.G7836

Component NCT (1):
TPR.G23205

Component PEN2 (1):
TPR.G28231

Component APH1 (1):
TPR.G34202

MapMan bin: Protein modification > targeting peptide maturation > endomembrane system > gamma secretase complex
Identifier: 18.11.1.5
Parent bin: Protein modification > targeting peptide maturation > endomembrane system
Child terms with annotated genes: Protein modification > targeting peptide maturation > endomembrane system > gamma secretase complex > catalytic component PS (2); Protein modification > targeting peptide maturation > endomembrane system > gamma secretase complex > component NCT (1); Protein modification > targeting peptide maturation > endomembrane system > gamma secretase complex > component PEN2 (1); Protein modification > targeting peptide maturation > endomembrane system > gamma secretase complex > component APH1 (1)
